GDP-L-fucose biosynthesis via de novo pathway in Nothoprocta perdicaria

Class: Nucleotide-sugar biosynthesis. Proteins placed by automatic annotation (unreviewed entries).

Sub-pathway: GDP-L-fucose from GDP-alpha-D-mannose
Step 1 of 2: GDP-mannose 4,6-dehydratase (EC 4.2.1.47). Genes: GMDS (A0A8C6ZFL0)
  GDP-alpha-D-mannose = GDP-4-dehydro-alpha-D-rhamnose + H2O [RHEA:23820]
Step 2 of 2: GDP-L-fucose synthase (EC 1.1.1.271). Genes: GFUS (A0A8C6ZVC4)
  GDP-beta-L-fucose + NADP(+) = GDP-4-dehydro-alpha-D-rhamnose + NADPH + H(+) [RHEA:18885]
